# Pp3c15_4760 targets

Organism: Physcomitrella patens
Source: PlantRegMap
Method: promoter scan with the factor's binding motif, no further support

Genes with the motif in their promoter (736):
HFO, Pp3c10_10220, Pp3c10_10270, Pp3c10_10490, Pp3c10_1080, Pp3c10_1100, Pp3c10_12460, Pp3c10_14590, Pp3c10_15084, Pp3c10_19289, Pp3c10_20146, Pp3c10_20580, Pp3c10_3630, Pp3c10_4890, Pp3c10_5410, Pp3c10_7650, Pp3c10_8470, Pp3c10_8570, Pp3c11_11470, Pp3c11_11540, Pp3c11_13210, Pp3c11_13280, Pp3c11_13290, Pp3c11_14690, Pp3c11_15141,
Pp3c11_17900, Pp3c11_18470, Pp3c11_18920, Pp3c11_20000, Pp3c11_20520, Pp3c11_22090, Pp3c11_2320, Pp3c11_25720, Pp3c11_4330, Pp3c11_4880, Pp3c11_4980, Pp3c11_520, Pp3c11_5250, Pp3c11_5570, Pp3c11_5571, Pp3c11_5580, Pp3c11_6700, Pp3c11_8927, Pp3c11_9170, Pp3c12_11640, Pp3c12_12160, Pp3c12_12810, Pp3c12_12850, Pp3c12_12930, Pp3c12_13250,
Pp3c12_14940, Pp3c12_15570, Pp3c12_1600, Pp3c12_1680, Pp3c12_17210, Pp3c12_18880, Pp3c12_18970, Pp3c12_19061, Pp3c12_19393, Pp3c12_20420, Pp3c12_21760, Pp3c12_22810, Pp3c12_22900, Pp3c12_23140, Pp3c12_24590, Pp3c12_24680, Pp3c12_24875, Pp3c12_4720, Pp3c12_5050, Pp3c12_5540, Pp3c12_5590, Pp3c12_5600, Pp3c12_5650, Pp3c12_7920, Pp3c12_9360,
Pp3c13_11674, Pp3c13_12320, Pp3c13_1250, Pp3c13_12530, Pp3c13_12560, Pp3c13_13690, Pp3c13_14400, Pp3c13_1500, Pp3c13_15190, Pp3c13_15231, Pp3c13_1721, Pp3c13_17450, Pp3c13_18270, Pp3c13_20800, Pp3c13_21270, Pp3c13_21319, Pp3c13_22280, Pp3c13_2780, Pp3c13_300, Pp3c13_3330, Pp3c13_4860, Pp3c13_5070, Pp3c13_9220, Pp3c14_10190, Pp3c14_10860,
Pp3c14_11400, Pp3c14_14730, Pp3c14_14750, Pp3c14_15230, Pp3c14_15600, Pp3c14_18740, Pp3c14_19010, Pp3c14_19520, Pp3c14_20840, Pp3c14_21766, Pp3c14_22220, Pp3c14_23360, Pp3c14_23370, Pp3c14_23660, Pp3c14_23710, Pp3c14_23880, Pp3c14_24040, Pp3c14_2420, Pp3c14_25535, Pp3c14_25720, Pp3c14_2780, Pp3c14_3190, Pp3c14_3439, Pp3c14_5200, Pp3c14_6040,
Pp3c14_6959, Pp3c14_7140, Pp3c14_7970, Pp3c14_9170, Pp3c14_9410, Pp3c15_12150, Pp3c15_14740, Pp3c15_15121, Pp3c15_16990, Pp3c15_17010, Pp3c15_18240, Pp3c15_18450, Pp3c15_18630, Pp3c15_19380, Pp3c15_19790, Pp3c15_20170, Pp3c15_20900, Pp3c15_21890, Pp3c15_22700, Pp3c15_23910, Pp3c15_24121, Pp3c15_24300, Pp3c15_2730, Pp3c15_3340, Pp3c15_3800,
Pp3c15_4020, Pp3c15_4992, Pp3c15_5000, Pp3c15_5060, Pp3c15_5450, Pp3c15_6030, Pp3c15_6472, Pp3c15_7960, Pp3c15_8020, Pp3c15_8180, Pp3c16_13412, Pp3c16_1379, Pp3c16_14030, Pp3c16_14050, Pp3c16_14160, Pp3c16_14950, Pp3c16_15310, Pp3c16_16910, Pp3c16_18680, Pp3c16_190, Pp3c16_2611, Pp3c16_3210, Pp3c16_3430, Pp3c16_6427, Pp3c16_7490,
Pp3c16_860, Pp3c17_10200, Pp3c17_10850, Pp3c17_11650, Pp3c17_12040, Pp3c17_13700, Pp3c17_13919, Pp3c17_13980, Pp3c17_14041, Pp3c17_14220, Pp3c17_14297, Pp3c17_14720, Pp3c17_14730, Pp3c17_15270, Pp3c17_15280, Pp3c17_16435, Pp3c17_17110, Pp3c17_17150, Pp3c17_21360, Pp3c17_21890, Pp3c17_22200, Pp3c17_22210, Pp3c17_260, Pp3c17_4440, Pp3c17_4880,
Pp3c17_5849, Pp3c17_6060, Pp3c17_7080, Pp3c17_7442, Pp3c18_12130, Pp3c18_12180, Pp3c18_1330, Pp3c18_1410, Pp3c18_16800, Pp3c18_18119, Pp3c18_20850, Pp3c18_21450, Pp3c18_2990, Pp3c18_3130, Pp3c18_3240, Pp3c18_4590, Pp3c18_5120, Pp3c18_5220, Pp3c18_5320, Pp3c18_600, Pp3c18_6600, Pp3c19_130, Pp3c19_13830, Pp3c19_14600, Pp3c19_14639,
Pp3c19_15210, Pp3c19_15710, Pp3c19_1580, Pp3c19_16060, Pp3c19_16070, Pp3c19_1660, Pp3c19_16640, Pp3c19_1710, Pp3c19_17290, Pp3c19_17300, Pp3c19_17309, Pp3c19_17320, Pp3c19_17550, Pp3c19_18380, Pp3c19_18750, Pp3c19_19770, Pp3c19_20870, Pp3c19_21240, Pp3c19_2170, Pp3c19_22150, Pp3c19_2430, Pp3c19_3120, Pp3c19_3250, Pp3c19_4390, Pp3c19_5890,
Pp3c19_7491, Pp3c19_7560, Pp3c19_7700, Pp3c19_830, Pp3c19_842, Pp3c1_10120, Pp3c1_10550, Pp3c1_11100, Pp3c1_11520, Pp3c1_12670, Pp3c1_13260, Pp3c1_13670, Pp3c1_13671, Pp3c1_13930, Pp3c1_15635, Pp3c1_18910, Pp3c1_21700, Pp3c1_21890, Pp3c1_22200, Pp3c1_23260, Pp3c1_23940, Pp3c1_24590, Pp3c1_24730, Pp3c1_24760, Pp3c1_25280,
Pp3c1_25790, Pp3c1_25820, Pp3c1_26250, Pp3c1_26270, Pp3c1_30080, Pp3c1_30130, Pp3c1_30780, Pp3c1_30900, Pp3c1_31068, Pp3c1_32779, Pp3c1_32990, Pp3c1_37166, Pp3c1_37310, Pp3c1_3910, Pp3c1_39189, Pp3c1_39830, Pp3c1_40110, Pp3c1_40460, Pp3c1_41490, Pp3c1_5539, Pp3c1_6385, Pp3c1_6410, Pp3c1_6960, Pp3c1_7520, Pp3c1_860,
Pp3c20_11340, Pp3c20_12670, Pp3c20_13080, Pp3c20_13860, Pp3c20_14610, Pp3c20_14650, Pp3c20_14750, Pp3c20_15220, Pp3c20_15990, Pp3c20_17530, Pp3c20_17980, Pp3c20_20960, Pp3c20_21058, Pp3c20_21800, Pp3c20_21820, Pp3c20_21833, Pp3c20_21980, Pp3c20_22440, Pp3c20_2620, Pp3c20_3140, Pp3c20_4300, Pp3c20_4530, Pp3c20_5160, Pp3c20_5230, Pp3c20_6390,
Pp3c20_6930, Pp3c20_6980, Pp3c20_7180, Pp3c20_7250, Pp3c20_7260, Pp3c20_7950, Pp3c20_8780, Pp3c20_9230, Pp3c21_10000, Pp3c21_12300, Pp3c21_13169, Pp3c21_13190, Pp3c21_1350, Pp3c21_14170, Pp3c21_14257, Pp3c21_14370, Pp3c21_14380, Pp3c21_14570, Pp3c21_16490, Pp3c21_18430, Pp3c21_19440, Pp3c21_19480, Pp3c21_22380, Pp3c21_2250, Pp3c21_2800,
Pp3c21_3370, Pp3c21_3920, Pp3c21_5620, Pp3c21_8110, Pp3c21_8340, Pp3c21_9250, Pp3c21_9840, Pp3c22_11240, Pp3c22_14600, Pp3c22_16120, Pp3c22_16710, Pp3c22_19110, Pp3c22_19760, Pp3c22_19780, Pp3c22_22860, Pp3c22_22970, Pp3c22_22990, Pp3c22_23060, Pp3c22_2310, Pp3c22_2380, Pp3c22_2400, Pp3c22_4050, Pp3c22_4200, Pp3c22_4378, Pp3c22_4930,
Pp3c22_5320, Pp3c22_5710, Pp3c22_6380, Pp3c22_9080, Pp3c23_10450, Pp3c23_11710, Pp3c23_11730, Pp3c23_13360, Pp3c23_13640, Pp3c23_14360, Pp3c23_14990, Pp3c23_17770, Pp3c23_5120, Pp3c23_7140, Pp3c23_7144, Pp3c23_7330, Pp3c23_7470, Pp3c23_8130, Pp3c23_980, Pp3c23_9800, Pp3c24_12401, Pp3c24_12600, Pp3c24_13440, Pp3c24_13850, Pp3c24_14878,
Pp3c24_1570, Pp3c24_16440, Pp3c24_17171, Pp3c24_19120, Pp3c24_19310, Pp3c24_19760, Pp3c24_250, Pp3c24_590, Pp3c24_7288, Pp3c24_7720, Pp3c24_7870, Pp3c24_8170, Pp3c24_8180, Pp3c24_9230, Pp3c24_9500, Pp3c24_9511, Pp3c24_9560, Pp3c24_9770, Pp3c25_11540, Pp3c25_1230, Pp3c25_1770, Pp3c25_2030, Pp3c25_7060, Pp3c25_7390, Pp3c25_7980,
Pp3c25_8190, Pp3c25_8630, Pp3c25_9310, Pp3c26_10400, Pp3c26_10670, Pp3c26_10790, Pp3c26_11200, Pp3c26_11360, Pp3c26_11940, Pp3c26_11950, Pp3c26_1198, Pp3c26_12650, Pp3c26_12920, Pp3c26_1350, Pp3c26_13760, Pp3c26_13770, Pp3c26_14500, Pp3c26_14660, Pp3c26_14890, Pp3c26_1800, Pp3c26_2000, Pp3c26_2049, Pp3c26_2580, Pp3c26_330, Pp3c26_4140,
Pp3c26_6490, Pp3c26_6680, Pp3c26_7190, Pp3c26_8800, Pp3c26_9808, Pp3c27_110, Pp3c27_2050, Pp3c27_3490, Pp3c27_4590, Pp3c27_6100, Pp3c27_7320, Pp3c2_10910, Pp3c2_11039, Pp3c2_11600, Pp3c2_12670, Pp3c2_13300, Pp3c2_13370, Pp3c2_15080, Pp3c2_1510, Pp3c2_15140, Pp3c2_15160, Pp3c2_15430, Pp3c2_16200, Pp3c2_16830, Pp3c2_19750,
Pp3c2_200, Pp3c2_2040, Pp3c2_20660, Pp3c2_22570, Pp3c2_2310, Pp3c2_23470, Pp3c2_24440, Pp3c2_25350, Pp3c2_25700, Pp3c2_25820, Pp3c2_26030, Pp3c2_26460, Pp3c2_27090, Pp3c2_28270, Pp3c2_28480, Pp3c2_2960, Pp3c2_31281, Pp3c2_31450, Pp3c2_31940, Pp3c2_32640, Pp3c2_33970, Pp3c2_34090, Pp3c2_34130, Pp3c2_34190, Pp3c2_34600,
Pp3c2_37410, Pp3c2_4110, Pp3c2_570, Pp3c2_6330, Pp3c2_7150, Pp3c2_8820, Pp3c3_10790, Pp3c3_10860, Pp3c3_10949, Pp3c3_11160, Pp3c3_14230, Pp3c3_14330, Pp3c3_14390, Pp3c3_15280, Pp3c3_16150, Pp3c3_16360, Pp3c3_16712, Pp3c3_16790, Pp3c3_17150, Pp3c3_17430, Pp3c3_17480, Pp3c3_17750, Pp3c3_17900, Pp3c3_18090, Pp3c3_19130,
Pp3c3_19150, Pp3c3_19680, Pp3c3_21460, Pp3c3_2200, Pp3c3_22300, Pp3c3_2430, Pp3c3_25700, Pp3c3_28120, Pp3c3_29400, Pp3c3_2999, Pp3c3_30620, Pp3c3_320, Pp3c3_32650, Pp3c3_32670, Pp3c3_32680, Pp3c3_34541, Pp3c3_36100, Pp3c3_36570, Pp3c3_36660, Pp3c3_3790, Pp3c3_38000, Pp3c3_4040, Pp3c3_5018, Pp3c3_6800, Pp3c3_9650,
Pp3c3_9950, Pp3c4_10280, Pp3c4_1070, Pp3c4_11520, Pp3c4_12050, Pp3c4_12590, Pp3c4_1261, Pp3c4_13960, Pp3c4_15113, Pp3c4_15950, Pp3c4_16320, Pp3c4_17990, Pp3c4_18280, Pp3c4_18500, Pp3c4_18510, Pp3c4_21860, Pp3c4_23550, Pp3c4_23720, Pp3c4_23750, Pp3c4_27520, Pp3c4_2800, Pp3c4_28390, Pp3c4_29450, Pp3c4_30040, Pp3c4_30689,
Pp3c4_31840, Pp3c4_6040, Pp3c4_6925, Pp3c4_7680, Pp3c4_8190, Pp3c4_8250, Pp3c4_8710, Pp3c4_8790, Pp3c4_9110, Pp3c5_10620, Pp3c5_11220, Pp3c5_12130, Pp3c5_12460, Pp3c5_13280, Pp3c5_14180, Pp3c5_14460, Pp3c5_15290, Pp3c5_15560, Pp3c5_15620, Pp3c5_16070, Pp3c5_1770, Pp3c5_17700, Pp3c5_17880, Pp3c5_1890, Pp3c5_2030,
Pp3c5_21240, Pp3c5_21520, Pp3c5_22091, Pp3c5_22130, Pp3c5_22720, Pp3c5_27600, Pp3c5_2890, Pp3c5_3220, Pp3c5_3240, Pp3c5_4120, Pp3c5_6279, Pp3c5_8620, Pp3c5_9780, Pp3c5_9970, Pp3c6_10210, Pp3c6_12450, Pp3c6_12690, Pp3c6_17250, Pp3c6_17550, Pp3c6_17690, Pp3c6_17900, Pp3c6_18170, Pp3c6_19479, Pp3c6_19679, Pp3c6_19850,
Pp3c6_20250, Pp3c6_22940, Pp3c6_240, Pp3c6_24470, Pp3c6_250, Pp3c6_25390, Pp3c6_25640, Pp3c6_26100, Pp3c6_26660, Pp3c6_26920, Pp3c6_27770, Pp3c6_28670, Pp3c6_28760, Pp3c6_28890, Pp3c6_29330, Pp3c6_29570, Pp3c6_5030, Pp3c6_6540, Pp3c6_7300, Pp3c6_8460, Pp3c6_8600, Pp3c6_940, Pp3c6_9440, Pp3c6_9880, Pp3c7_10670,
Pp3c7_12530, Pp3c7_12700, Pp3c7_2000, Pp3c7_20020, Pp3c7_20110, Pp3c7_20529, Pp3c7_20660, Pp3c7_24030, Pp3c7_250, Pp3c7_25619, Pp3c7_25680, Pp3c7_26460, Pp3c7_26950, Pp3c7_26990, Pp3c7_27000, Pp3c7_27020, Pp3c7_6230, Pp3c7_6530, Pp3c7_7100, Pp3c7_7490, Pp3c7_7890, Pp3c7_90, Pp3c7_9190, Pp3c8_11108, Pp3c8_11770,
Pp3c8_12370, Pp3c8_13080, Pp3c8_14510, Pp3c8_15200, Pp3c8_16630, Pp3c8_18030, Pp3c8_18150, Pp3c8_19209, Pp3c8_20140, Pp3c8_20352, Pp3c8_20370, Pp3c8_20380, Pp3c8_24177, Pp3c8_24539, Pp3c8_24650, Pp3c8_24730, Pp3c8_2512, Pp3c8_3370, Pp3c8_6321, Pp3c8_6920, Pp3c8_7150, Pp3c8_7470, Pp3c8_7549, Pp3c8_8500, Pp3c8_8870,
Pp3c9_10640, Pp3c9_1130, Pp3c9_12290, Pp3c9_16410, Pp3c9_16970, Pp3c9_1869, Pp3c9_19190, Pp3c9_19350, Pp3c9_20790, Pp3c9_21440, Pp3c9_21840, Pp3c9_23190, Pp3c9_23921, Pp3c9_24270, Pp3c9_24950, Pp3c9_25770, Pp3c9_60, Pp3c9_6499, Pp3c9_7900, Pp3c9_80, Pp3c9_900, Pp3c9_903, Pp3c9_9180, Pp3s1121_10, Pp3s124_80,
Pp3s124_90, Pp3s30_840, Pp3s32_288, Pp3s34_20, Pp3s404_30, Pp3s421_10, Pp3s42_160, Pp3s46_18, Pp3s50_97, Pp3s62_10, Pp3s638_22
